Organism: Oryza sativa ssp. indica
Source: MapMan bin assignment (PLAZA 5.0)

Genes assigned to this bin (3):
- OsR498G0204376100.01
- OsR498G0816540800.01
- OsR498G0917784600.01

MapMan bin: Vesicle trafficking > post-Golgi trafficking > coat protein recruiting > ARF-GTPase activation > class I ARF-GAP protein
Identifier: 22.3.2.3.1
Parent bin: Vesicle trafficking > post-Golgi trafficking > coat protein recruiting > ARF-GTPase activation
